Organism: Beta vulgaris
Source: MapMan bin assignment (PLAZA 5.0)

Genes assigned to this bin (3):
- EL10Ac7g17307
- EL10Ac8g19100
- EL10Ac7g17306

MapMan bin: Cell wall organisation > pectin > rhamnogalacturonan I > biosynthesis > beta-1,4-galactosyltransferase
Identifier: 21.3.2.1.3
Parent bin: Cell wall organisation > pectin > rhamnogalacturonan I > biosynthesis
